Interferon-mediated signaling
Equus caballus pathway, WikiPathways WP4558
This pathway was inferred from Homo sapiens pathway WP4558.gpml (WP4558_r129726) with a 98.0% conversion rate.
Classified as: type II interferon signaling pathway; signaling pathway; type I interferon signaling pathway

Interferons (IFNs) can be devided in three classes, Type I, II and III. Type I IFNs are created when the cell surface or specific receptors recognize microbial products; these are structural homologues of one another which bind the same receptor. Binding to this receptor leads to an activation of kinases which regulate the phosphorylation and therefore activation of some STAT proteins (see PW for details). 
There is only 1 Type II interferon, INF-gamma, consisting of two subunits (R1 and R2), which associate with Jak 1 and 2, respectively. Activation of Jak1 and Jak2 leads to phosphorylation of STAT1, which ultimately binds to IFN-gamma-activated sequence (GAS) elements, regulating the transcription of genes.  
Type III interferons are considered a protein family of 4, which bind to a different receptor compared to Type I interferons, however they trigger the same STAT1+2 phosphorylation reactions as TypeI IFNs.

Steps of the pathway (the order is not curated; it follows the arrows of the diagram):
1. IRF9 leads to IRF9

Also drawn, without a connecting line: IFNLR1; IL10RB; IFNAR2; IFNAR1; IFNGR1; IFNGR2; JAK1; TYK2; JAK2; STAT1; STAT2; PIK3R1; PIK3CA; IRF9; PRKCA

Gene products (24): JAK1, TYK2, JAK2, STAT1, STAT2, PIK3R1, PIK3CA, PRKCA, IRF9, IFNAR2, IFNAR1, IFNGR1, IFNGR2, IFN-ALPHA2, IFNG, IFNLR1, IL10RB, IFNL1, IFNL2, IFNL3, IFNB1, IFNE, IFNW1, IFNK

Diagram labels: Extracellular space; Interferons-stimulated genes; ISRE; GAS; Nucleus
References:
- Mesev EV et al. (2019) Decoding type I and III interferon signalling during viral infection. Nat Microbiol. PMID 30936491
- Platanias LC (2005) Mechanisms of type-I- and type-II-interferon-mediated signalling. Nat Rev Immunol. PMID 15864272
- Hervas-Stubbs S et al. (2011) Direct effects of type I interferons on cells of the immune system. Clin Cancer Res. PMID 21372217